Organism: Punica granatum
Source: MapMan bin assignment (PLAZA 5.0)

Genes assigned to this bin (1):
- PGR142G1467

MapMan bin: External stimuli response > pathogen > pattern-triggered immunity (PTI) network > fungal elicitor response > CERK1-LYK5 chitin receptor complex > component LYK5
Identifier: 26.9.1.2.1.1
Parent bin: External stimuli response > pathogen > pattern-triggered immunity (PTI) network > fungal elicitor response > CERK1-LYK5 chitin receptor complex
